Organism: Agathobacter rectalis ATCC 33656, genome GCF_000020605.1 (Clostridia); 11 of 11 orthologous groups of one pathway present.

- MurA, UDP-N-acetylglucosamine enolpyruvyl transferase (COG0766; EC 2.5.1.7): EUBREC_RS02095 (WP_012741369.1, 430 aa)
- MurB, UDP-N-acetylmuramate dehydrogenase (COG0812; 1.3.1.98): EUBREC_RS03115 (WP_012741599.1, 314 aa)
- MurC, UDP-N-acetylmuramate-alanine ligase (COG0773; EC 6.3.2.8): EUBREC_RS02045 (WP_012741358.1, 459 aa)
- MurD, UDP-N-acetylmuramoylalanine-D-glutamate ligase (COG0771; EC 6.3.2.9): EUBREC_RS10155 (WP_041254122.1, 453 aa)
- MurE, UDP-N-acetylmuramyl tripeptide synthase (COG0769; EC 6.3.2.13): EUBREC_RS06585 (WP_041253998.1, 490 aa)
- MurF, UDP-N-acetylmuramyl pentapeptide synthase (COG0770; EC 6.3.2.10): EUBREC_RS13200 (WP_012743692.1, 464 aa)
- Rfe, UDP-N-acetylmuramyl pentapeptide phosphotransferase/UDP-N-acetylglucosamine-1-phosphate transferase (COG0472; EC 2.7.8.13): EUBREC_RS05845 (WP_012742178.1, 320 aa)
- MurG, UDP-N-acetylglucosamine:LPS N-acetylglucosamine transferase (COG0707; EC 2.4.1.227): EUBREC_RS00255 (WP_012740983.1, 358 aa), EUBREC_RS09055 (WP_041254085.1, 375 aa), EUBREC_RS11965 (WP_012743477.1, 152 aa)
- MurI, Glutamate racemase (COG0796; EC 5.1.1.3): EUBREC_RS03065 (WP_012741587.1, 258 aa)
- DdlA, D-alanine-D-alanine ligase (COG1181; EC 6.3.2.4): EUBREC_RS12045 (WP_012743494.1, 332 aa), EUBREC_RS13205 (WP_015516048.1, 351 aa)
- Alr, Alanine racemase (COG0787; EC 5.1.1.1): EUBREC_RS08870 (WP_012742803.1, 376 aa)

Pathway or system: Mureine biosynthesis.
